Path2Models BMID000000141329: Amino sugar and nucleotide sugar metabolism
Organism: Nectria haematococca (strain 77-13-4 / ATCC MYA-4622 / FGSC 9596 / MPVI)
32 reactions and 52 genes.
The model assigns no subsystems; reactions are grouped by the KEGG pathway of their KEGG reaction, so a group may be only a fragment of its pathway. Arrows are two-way because the pipeline did not curate directions.

1. UDP-glucose:NAD+ 6-oxidoreductase (MNXR24865_i), EC 1.1.1.22
   H2O + UDP-D-glucose(2-) + 2 NAD(+) <-> 3 H(+) + 2 NADH(2-) + UDP-alpha-D-glucuronate(3-)  (intracellular)
   Genes: NECHADRAFT_104686

2. NADH:ferricytochrome-b5 oxidoreductase (MNXR14528_i), EC 1.6.2.2
   2 ferrocytochrome b5 + NAD(+) <-> NADH(2-) + 2 ferricytochrome b5  (intracellular)
   Genes: NECHADRAFT_50873 or NECHADRAFT_54614 or NECHADRAFT_57564 or NECHADRAFT_57725 or NECHADRAFT_68501

3. UDP-glucose 4-epimerase (MNXR55998_i), EC 5.1.3.2
   UDP-D-glucose(2-) <-> UDP-alpha-D-galactose  (intracellular)
   Genes: NECHADRAFT_101231 or NECHADRAFT_16178 or NECHADRAFT_55529

4. UDP-glucose:alpha-D-galactose-1-phosphate uridylyltransferase (MNXR56013_i), EC 2.7.7.12
   alpha-D-galactose 1-phosphate(2-) + UDP-D-glucose(2-) <-> alpha-D-glucose 1-phosphate(2-) + UDP-alpha-D-galactose  (intracellular)
   Genes: NECHADRAFT_46822

5. alpha-D-Glucose 1-phosphate 1,6-phosphomutase (MNXR34277_i), EC 5.4.2.10, 5.4.2.2, 5.4.2.5, 5.4.2.6, 5.4.2.8
   alpha-D-glucose 6-phosphate(2-) <-> alpha-D-glucose 1-phosphate(2-)  (intracellular)
   Genes: NECHADRAFT_30586

6. UTP:alpha-D-glucose-1-phosphate uridylyltransferase (MNXR37123_i), EC 2.7.7.9
   H(+) + diphosphate(3-) + UDP-D-glucose(2-) <-> H(+) + UTP (3-) + alpha-D-glucose 1-phosphate(2-)  (intracellular)
   Genes: NECHADRAFT_65653

7. UTP:N-acetyl-alpha-D-glucosamine-1-phosphate uridylyltransferase (MNXR5200_i), EC 2.7.7.23
   H(+) + diphosphate(3-) + UDP-N-acetyl-alpha-D-glucosamine(2-) <-> H(+) + UTP (3-) + N-acetyl-alpha-D-glucosamine 1-phosphate(2-)  (intracellular)
   Genes: NECHADRAFT_65819

8. N-Acetyl-D-glucosamine 1-phosphate 1,6-phosphomutase (MNXR377_i), EC 5.4.2.3
   N-acetyl-D-glucosamine 6-phosphate <-> N-acetyl-alpha-D-glucosamine 1-phosphate(2-)  (intracellular)
   Genes: NECHADRAFT_98722

9. UTP:alpha-D-galactose-1-phosphate uridylyltransferase (MNXR55540_i), EC 2.7.7.10
   H(+) + diphosphate(3-) + UDP-alpha-D-galactose <-> H(+) + UTP (3-) + alpha-D-galactose 1-phosphate(2-)  (intracellular)
   Genes: NECHADRAFT_46822

10. ATP:D-galactose 1-phosphotransferase (MNXR32659_i), EC 2.7.1.6
   H(+) + alpha-D-galactose 1-phosphate(2-) + ADP <-> ATP + D-galactopyranose  (intracellular)
   Genes: NECHADRAFT_69905

11. N-Acetyl-D-glucosamine-6-phosphate amidohydrolase (MNXR542_i), EC 3.5.1.25
   H2O + N-acetyl-D-glucosamine 6-phosphate <-> acetate + 2-ammonio-2-deoxy-D-glucopyranose 6-phosphate(1-)  (intracellular)
   Genes: NECHADRAFT_67362 or NECHADRAFT_35450

12. L-glutamine:D-fructose-6-phosphate isomerase (deaminating) (MNXR37162_i), EC 2.6.1.16
   L-glutamine zwitterion + beta-D-fructofuranose 6-phosphate(2-) <-> 2-ammonio-2-deoxy-D-glucopyranose 6-phosphate(1-) + L-glutamate  (intracellular)
   Genes: NECHADRAFT_98707 or NECHADRAFT_59124

13. D-glucosamine-6-phosphate aminohydrolase (ketol isomerizing) (MNXR37125_i), EC 3.5.99.6
   H2O + 2-ammonio-2-deoxy-D-glucopyranose 6-phosphate(1-) <-> NH4(+) + beta-D-fructofuranose 6-phosphate(2-)  (intracellular)
   Genes: NECHADRAFT_59124 or NECHADRAFT_98707

14. alpha-D-Glucose 6-phosphate ketol-isomerase (MNXR35757_i), EC 5.3.1.9
   beta-D-fructofuranose 6-phosphate(2-) <-> alpha-D-glucose 6-phosphate(2-)  (intracellular)
   Genes: gpi1 [NECHADRAFT_123412]

15. ATP:alpha-D-glucose 6-phosphotransferase (MNXR14890_i), EC 2.7.1.1, 2.7.1.2
   H(+) + alpha-D-glucose 6-phosphate(2-) + ADP <-> ATP + alpha-D-glucose  (intracellular)
   Genes: hxk1 [NECHADRAFT_105821] or glk1 [NECHADRAFT_36746] or NECHADRAFT_91891

16. Polyphosphate:D-glucose 6-phosphotransferase (MNXR14977_i), EC 2.7.1.63
   an oligophosphate + alpha-D-glucose <-> an oligophosphate + alpha-D-glucose 6-phosphate(2-)  (intracellular)
   Genes: hxk1 [NECHADRAFT_105821] or glk1 [NECHADRAFT_36746] or NECHADRAFT_91891

17. ATP:D-fructose 6-phosphotransferase (MNXR35952_i), EC 2.7.1.1, 2.7.1.4
   H(+) + ADP + beta-D-fructofuranose 6-phosphate(2-) <-> beta-D-fructofuranose + ATP  (intracellular)
   Genes: hxk1 [NECHADRAFT_105821] or glk1 [NECHADRAFT_36746] or NECHADRAFT_91891

18. D-mannose-6-phosphate aldose-ketose-isomerase (MNXR35641_i), EC 5.3.1.8
   beta-D-fructofuranose 6-phosphate(2-) <-> D-mannopyranose 6-phosphate(2-)  (intracellular)
   Genes: NECHADRAFT_63158 or NECHADRAFT_66909

19. ATP:D-mannose 6-phosphotransferase (MNXR2949_i), EC 2.7.1.1, 2.7.1.7
   H(+) + D-mannopyranose 6-phosphate(2-) + ADP <-> D-mannopyranose + ATP  (intracellular)
   Genes: hxk1 [NECHADRAFT_105821] or glk1 [NECHADRAFT_36746] or NECHADRAFT_91891

20. Protein-N(pai)-phosphohistidine:sugar N(pai)-phosphotransferase (MNXR15097_i), EC 2.7.1.69
   2 H(+) + D-mannopyranose 6-phosphate(2-) + Protein histidine <-> D-mannopyranose + Protein N(pi)-phospho-L-histidine  (intracellular)
   Genes: hxk1 [NECHADRAFT_105821] or glk1 [NECHADRAFT_36746] or NECHADRAFT_91891

21. D-mannose 6-phosphate 1,6-phosphomutase (MNXR4351_i), EC 5.4.2.8
   alpha-D-mannose 1-phosphate(2-) <-> D-mannopyranose 6-phosphate(2-)  (intracellular)
   Genes: NECHADRAFT_68346

22. acetyl-CoA:D-glucosamine-6-phosphate N-acetyltransferase (MNXR375_i), EC 2.3.1.4
   H(+) + CoA + N-acetyl-D-glucosamine 6-phosphate <-> acetyl-CoA(4-) + 2-ammonio-2-deoxy-D-glucopyranose 6-phosphate(1-)  (intracellular)
   Genes: NECHADRAFT_35450 or NECHADRAFT_67362

23. ATP:D-glucosamine 6-phosphotransferase (MNXR2948_i), EC 2.7.1.1, 2.7.1.59, 2.7.1.8
   H(+) + 2-ammonio-2-deoxy-D-glucopyranose 6-phosphate(1-) + ADP <-> ATP + 2-ammonio-2-deoxy-D-glucopyranose  (intracellular)
   Genes: hxk1 [NECHADRAFT_105821] or glk1 [NECHADRAFT_36746] or NECHADRAFT_91891

24. N-acetylmuramate 6-phosphate hydro-lyase (N-acetyl-D-glucosamine 6-phosphate forming) (MNXR393_i), EC 4.2.1.126
   (R)-lactate + N-acetyl-D-glucosamine 6-phosphate <-> N-acetyl-beta-muramate 6-phosphate + H2O  (intracellular)
   Genes: NECHADRAFT_77467

25. chitobiose N-acetylglucosaminohydrolase (MNXR5635_i), EC 3.2.1.52
   N,N'-diacetylchitobiose + H2O <-> 2 N-acetyl-D-glucosamine  (intracellular)
   Genes: NECHADRAFT_105798 or NECHADRAFT_35408 or NECHADRAFT_50509 or NECHADRAFT_89921

26. D-Mannitol:NAD+ 2-oxidoreductase (MNXR35573_i), EC 3.2.1.14
   H2O + chitin <-> N-acetyl-D-glucosamine + chitin  (intracellular)
   Genes: NECHADRAFT_106207 or NECHADRAFT_122567 or NECHADRAFT_3212 or NECHADRAFT_51570 or NECHADRAFT_53983 or NECHADRAFT_68934 or NECHADRAFT_81104 or NECHADRAFT_90287

27. [1,4-(N-Acetyl-beta-D-glucosaminyl)]n glycanohydrolase (MNXR35709_i), EC 3.2.1.14
   H2O + chitin <-> N-acetyl-D-glucosaminide + chitin  (intracellular)
   Genes: NECHADRAFT_106207 or NECHADRAFT_122567 or NECHADRAFT_3212 or NECHADRAFT_51570 or NECHADRAFT_53983 or NECHADRAFT_68934 or NECHADRAFT_81104 or NECHADRAFT_90287

28. UDP-N-acetyl-D-glucosamine:chitin 4-beta-N-acetylglucosaminyl-transferase (MNXR59356_i), EC 2.4.1.16
   UDP + chitin <-> UDP-N-acetyl-alpha-D-glucosamine(2-) + chitin  (intracellular)
   Genes: NECHADRAFT_106423 or NECHADRAFT_123074 or NECHADRAFT_123231 or NECHADRAFT_44215 or NECHADRAFT_49923 or NECHADRAFT_61264 or NECHADRAFT_69633

29. GTP:alpha-D-mannose-1-phosphate guanylyltransferase (MNXR3412_i), EC 2.7.7.13
   H(+) + GTP + alpha-D-mannose 1-phosphate(2-) <-> diphosphate(3-) + GDP-alpha-D-mannose  (intracellular)
   Genes: NECHADRAFT_67302 or NECHADRAFT_91417

30. GDP:D-mannose-1-phosphate guanylyltransferase (MNXR55693_i), EC 2.7.7.22
   H(+) + GDP-alpha-D-mannose + phosphate <-> H(+) + GDP(2-) + alpha-D-mannose 1-phosphate(2-)  (intracellular)
   Genes: NECHADRAFT_67302 or NECHADRAFT_91417

31. D-xylose xylohydrolase (MNXR14817_i), EC 3.2.1.37
   H2O + 1,4-beta-D-Xylan <-> D-xylose + 1,4-beta-D-Xylan  (intracellular)
   Genes: NECHADRAFT_40143

32. alpha-L-arabinan arabinofuranohydrolase (MNXR14886_i), EC 3.2.1.55
   H2O + Arabinan <-> L-arabinopyranose + Arabinan  (intracellular)
   Genes: NECHADRAFT_106349 or NECHADRAFT_91575 or NECHADRAFT_93118

Genes: gpi1, NECHADRAFT_30586, hxk1, glk1, NECHADRAFT_91891, NECHADRAFT_65653, NECHADRAFT_104686, NECHADRAFT_63158, NECHADRAFT_66909, NECHADRAFT_68346, NECHADRAFT_67302, NECHADRAFT_91417, NECHADRAFT_101231, NECHADRAFT_16178, NECHADRAFT_55529, NECHADRAFT_46822, NECHADRAFT_69905, NECHADRAFT_98707, NECHADRAFT_59124, NECHADRAFT_40143, NECHADRAFT_98722, NECHADRAFT_65819, NECHADRAFT_67362, NECHADRAFT_35450, NECHADRAFT_77467, NECHADRAFT_50873, NECHADRAFT_54614, NECHADRAFT_57564, NECHADRAFT_57725, NECHADRAFT_68501, NECHADRAFT_105798, NECHADRAFT_35408, NECHADRAFT_50509, NECHADRAFT_89921, NECHADRAFT_106207, NECHADRAFT_122567, NECHADRAFT_3212, NECHADRAFT_51570, NECHADRAFT_53983, NECHADRAFT_68934, NECHADRAFT_81104, NECHADRAFT_90287, NECHADRAFT_106349, NECHADRAFT_91575, NECHADRAFT_93118, NECHADRAFT_106423, NECHADRAFT_123074, NECHADRAFT_123231, NECHADRAFT_44215, NECHADRAFT_49923, NECHADRAFT_61264, NECHADRAFT_69633